Phosphatidylglycerol biosynthesis in Cladophialophora carrionii

Class: Phospholipid metabolism. Proteins placed by automatic annotation (unreviewed entries).

Sub-pathway: phosphatidylglycerol from CDP-diacylglycerol
Step 1 of 2: CDP-diacylglycerol--glycerol-3-phosphate 1-phosphatidyltransferase (EC 2.7.8.5). Genes: PGS1 (CLCR_06893, A0A1C1CQ96)
  a CDP-1,2-diacyl-sn-glycerol + sn-glycerol 3-phosphate = a 1,2-diacyl-sn-glycero-3-phospho-(1'-sn-glycero-3'-phosphate) + CMP + H(+) [RHEA:12593]
